Guanine degradation in Fulvimarina endophytica

Class: Purine metabolism. Proteins placed by automatic annotation (unreviewed entries).

Sub-pathway: xanthine from guanine
Step 1 of 1: guanine deaminase (EC 3.5.4.3). Genes: guaD (DYI37_09200, A0A371X5H9)
  guanine + H2O + H(+) = xanthine + NH4(+) [RHEA:14665]
